Organism: Thalictrum thalictroides. Proteins placed by automatic annotation (unreviewed entries).

Sub-pathway: S-adenosyl-L-methionine from L-methionine
Step 1 of 1: methionine adenosyltransferase (EC 2.5.1.6). Genes: FRX31_024181 (A0A7J6VN96), FRX31_021763 (A0A7J6VU81), FRX31_004620 (A0A7J6X834)
  L-methionine + ATP + H2O = S-adenosyl-L-methionine + phosphate + diphosphate [RHEA:21080]

Pathway: S-adenosyl-L-methionine biosynthesis (amino-acid biosynthesis) in Thalictrum thalictroides.
